Organism: Solanum pennellii
Source: SpennelliiCyc enzyme list, placed on PMN pathways by enzyme name (computationally predicted pathway/genome database)

Steps:
1. L-phenylalanine => trans-cinnamate + ammonium (EC 4.3.1.25, 4.3.1.24)
   enzyme: phenylalanine ammonia-lyase, encoded by Sopen09g002720, Sopen09g002730, Sopen09g002740, Sopen09g002750, Sopen03g007350, Sopen03g007390, Sopen03g021000, Sopen03g021010, Sopen10g005710, Sopen10g035560, Sopen05g034580
2. H+ + trans-cinnamate + dioxygen + NADPH => H2O + NADP+ + 4-coumarate (EC 1.14.13.11)
   enzyme: cinnamate 4-hydroxylase, encoded by Sopen06g033940, Sopen06g033950, Sopen05g027840
3. H+ + 4-coumarate + NADPH + dioxygen => trans-caffeate + H2O + NADP+ (EC 1.14.14.96)
   enzyme: 4-coumarte,NADPH:oxygen oxidoreductase (3-hydroxylating), encoded by Sopen10g005100
4. trans-caffeate + coenzyme A + ATP => (E)-caffeoyl-CoA + AMP + diphosphate (EC 6.2.1.12)
   no enzyme is linked to this step in the database
5. S-adenosyl-L-methionine + (E)-caffeoyl-CoA => H+ + feruloyl-CoA + S-adenosyl-L-homocysteine (EC 2.1.1.104)
   enzyme: caffeoyl-CoA O-methyltransferase, encoded by Sopen01g050080, Sopen08g002780, Sopen02g037810, Sopen02g037820, Sopen02g037830, Sopen03g006050, Sopen10g021310, Sopen04g026130, Sopen05g022660, Sopen05g025750
6. S-adenosyl-L-methionine + trans-caffeate => H+ + ferulate + S-adenosyl-L-homocysteine (EC 2.1.1.68)
   enzyme: caffeate O-methyltransferase, encoded by Sopen03g006050, Sopen03g021910, Sopen10g001090, Sopen04g026130, Sopen05g022660, Sopen05g025750, Sopen06g020340
   follows step 3
7. ferulate + ATP + coenzyme A => feruloyl-CoA + AMP + diphosphate (EC 6.2.1.34)
   no enzyme is linked to this step in the database
8. feruloyl-CoA + tyramine => H+ + N-feruloyltyramine + coenzyme A (EC 2.3.1.110)
   enzyme: feruloyl-CoA:tyramine N-(hydroxycinnamoyl)transferase, encoded by Sopen08g002670, Sopen08g022440, Sopen08g022450, Sopen08g022460, Sopen08g022490, Sopen08g022500, Sopen08g022510, Sopen08g022520
   follows step 5
9. oleoyl-CoA + H2O => H+ + oleate + coenzyme A (EC 3.1.2.2)
   no enzyme is linked to this step in the database
10. oleate + dioxygen + a reduced [NADPH-hemoprotein reductase] => 18-hydroxyoleate + an oxidized [NADPH-hemoprotein reductase] + H2O (EC 1.14.14.80)
   no enzyme is linked to this step in the database
11. 18-hydroxyoleate + NADP+ => 18-oxo-oleate + NADPH + H+ (EC 1.1.1)
   enzyme: 18-hydroxyoleate dehydrogenase, encoded by Sopen08g028550, Sopen03g040410, Sopen06g011340, Sopen06g022090
12. 18-oxo-oleate + NADP+ + H2O => α,ω-9Z-octadecenedioate + NADPH + 2 H+ (EC 1.2.1)
   no enzyme is linked to this step in the database
13. α,ω-9Z-octadecenedioate + coenzyme A + ATP => ω-carboxy-(9Z)-octadec-9-enoyl-CoA + diphosphate + AMP (EC 6.2.1.3)
   no enzyme is linked to this step in the database
14. palmitoyl-CoA + H2O => H+ + palmitate + coenzyme A (EC 3.1.2.2)
   enzyme: palmitoyl-CoA thioesterase, encoded by Sopen12g032690, Sopen09g015740, Sopen01g038340, Sopen01g038360, Sopen06g023120, Sopen12g009780
15. palmitate + dioxygen + a reduced [NADPH-hemoprotein reductase] => 16-hydroxypalmitate + an oxidized [NADPH-hemoprotein reductase] + H2O (EC 1.14.14.80)
   no enzyme is linked to this step in the database
16. 16-hydroxypalmitate + coenzyme A + ATP => 16-hydroxypalmitoyl-CoA + diphosphate + AMP (EC 6.2.1.3)
   no enzyme is linked to this step in the database
17. docosanoyl-CoA + NADPH + dioxygen + H+ => 22-hydroxy-docosanoyl-CoA + NADP+ + H2O (EC 1.14.13)
   no enzyme is linked to this step in the database
18. 22-hydroxy-docosanoyl-CoA + NADP+ => 22-oxo-docosanoyl-CoA + NADPH + H+ (EC 1.1.1)
   no enzyme is linked to this step in the database
19. 22-oxo-docosanoyl-CoA + NADP+ + H2O => 22-carboxy-docosanoyl-CoA + NADPH + 2 H+ (EC 1.2.1)
   no enzyme is linked to this step in the database

Genes (46): Sopen09g002720, Sopen09g002730, Sopen09g002740, Sopen09g002750, Sopen03g007350, Sopen03g007390, Sopen03g021000, Sopen03g021010, Sopen10g005710, Sopen10g035560, Sopen05g034580, Sopen06g033940, Sopen06g033950, Sopen05g027840, Sopen10g005100, Sopen01g050080, Sopen08g002780, Sopen02g037810, Sopen02g037820, Sopen02g037830, Sopen03g006050, Sopen10g021310, Sopen04g026130, Sopen05g022660, Sopen05g025750, Sopen03g021910, Sopen10g001090, Sopen06g020340, Sopen08g002670, Sopen08g022440, Sopen08g022450, Sopen08g022460, Sopen08g022490, Sopen08g022500, Sopen08g022510, Sopen08g022520, Sopen08g028550, Sopen03g040410, Sopen06g011340, Sopen06g022090, Sopen12g032690, Sopen09g015740, Sopen01g038340, Sopen01g038360, Sopen06g023120, Sopen12g009780

This is the pathway suberin monomers biosynthesis

Identifier: PWY-1121
Pathway class: Metabolic Clusters; Plant Cell Structures
Linked pathways: docosanoyl-CoA -> very long chain fatty acid biosynthesis II; palmitoyl-CoA -> palmitate biosynthesis II (bacteria and plants); oleoyl-CoA -> oleate biosynthesis I (plants); L-phenylalanine -> L-phenylalanine biosynthesis II
Evidence in the reference record: experimental
References: PMID 19525321

Summary (from the reference record of this pathway):
Suberin is a polymeric plant cell wall constituent mainly found in the epidermal tissues of underground plant parts. Suberin consists of two domains, a polyaromatic and a polyaliphatic domain. The polyaromatics are predominately located within the primary cell wall, and the polyaliphatics are located between the primary cell wall and the plasmalemma. The two domains are supposed to be cross-linked. The exact qualitative and quantitative composition of suberin monomers varies in different species. The major monomers found in the potato tuber polyaliphatics are ω-hydroxyacids (mainly 18-hydroxyoleate) and α,ω-diacids (mainly octadecenedioate). The monomers of the polyaromatics are hydroxycinnamic acids and derivatives. N-feruloyltyramine is a major aromatic monomer found in suberized potato tubers. In addition to the aromatics and aliphatics components, glycerol has been reported a major suberin component in potato. The role of glycerol is proposed to interlink aliphatic monomers, and possibly also to link polyaliphatics to polyaromatics, during suberin polymer assembly. The polymerization step of aromatic monomers has been shown to involve a peroxidase reaction. Note that the biosynthesis of suberin aliphatic monomers shares the same upstream reactions with cutin biosynthesis, and the biosynthesis of aromatics shares the same upstream reactions with lignin biosynthesis. Although both suberin and cutin contain aliphatic monomers, suberin differs from cutin by the chain length of aliphatic monomers, which can range from C16 to C32. The pathway depicted here represents the biosynthesis of the major suberin monomers, namely 18-hydroxyoleate, octadecenedioate, and N-feruloyltyramine, characterized in potato, as well as very long chain aliphatic monomers found in many plants.
